Organism: Comamonas aquatica DA1877. Proteins placed by automatic annotation (unreviewed entries).

Sub-pathway: succinate from succinyl-CoA (ligase route)
Step 1 of 1: succinate--CoA ligase (ADP-forming) (EC 6.2.1.5); succinate--CoA ligase (GDP-forming) (EC 6.2.1.4). Genes: sucC (AX13_07400, A0A014MIT8), sucD (AX13_07395, A0A014P611)
  succinate + ATP + CoA = succinyl-CoA + ADP + phosphate [RHEA:17661]
  GTP + succinate + CoA = succinyl-CoA + GDP + phosphate [RHEA:22120]

Sub-pathway: fumarate from succinate (eukaryal route)
Step 1 of 1: succinate dehydrogenase (EC 1.3.5.1). Genes: sdhA (AX13_11555, A0A014NGW8)
  a quinone + succinate = fumarate + a quinol [RHEA:40523]

Sub-pathway: (S)-malate from fumarate
Step 1 of 1: fumarate hydratase (EC 4.2.1.2). Genes: fumC (AX13_16475, A0A014MQR9)
  (S)-malate = fumarate + H2O [RHEA:12460]

Sub-pathway: oxaloacetate from (S)-malate (quinone route)
Step 1 of 1: malate dehydrogenase (quinone) (EC 1.1.5.4). Genes: mqo (AX13_03585, A0A014P0U2)
  (S)-malate + a quinone = a quinol + oxaloacetate [RHEA:46012]

Sub-pathway: isocitrate from oxaloacetate
Step 1 of 2: citrate synthase (unknown stereospecificity) (EC 2.3.3.16); citrate (Si)-synthase (EC 2.3.3.1). Genes: gltA (AX13_11540, A0A014NXR3)
  oxaloacetate + acetyl-CoA + H2O = citrate + CoA + H(+) [RHEA:16845]
Step 2 of 2: aconitate hydratase (EC 4.2.1.3); 2-methylisocitrate dehydratase (EC 4.2.1.99). Genes: AX13_11595 (A0A014MA98)
  citrate = D-threo-isocitrate [RHEA:10336]
  (2S,3R)-3-hydroxybutane-1,2,3-tricarboxylate = 2-methyl-cis-aconitate + H2O [RHEA:17941]

Not placed at a step:
Other members. Genes: AX13_11560 (A0A014MKQ6)

Pathway: tricarboxylic acid cycle (carbohydrate metabolism) in Comamonas aquatica DA1877.
